Organism: Erigeron canadensis
Source: MapMan bin assignment (PLAZA 5.0)

Genes assigned to this bin (1):
- ECA240G0227

MapMan bin: Secondary metabolism > terpenoids > methylerythritol phosphate (MEP) pathway > 1-deoxy-d-xylulose 5-phosphate import > D-xylulose 5-phosphate transporter
Identifier: 9.1.2.1.2
Parent bin: Secondary metabolism > terpenoids > methylerythritol phosphate (MEP) pathway > 1-deoxy-d-xylulose 5-phosphate import
